EMBL GEMs Pseudoclavibacter soli DSM 23366: Murein Biosynthesis
Organism: Pseudoclavibacter soli DSM 23366
3 reactions and 1 gene.
The model file names no subsystems; reactions are grouped by the subsystem or pathway that their identifiers have in BiGG, VMH, KEGG or MetaCyc, so a group may be only a fragment of its pathway.

- H2O + Two linked disacharide pentapeptide and tripeptide murein units (uncrosslinked, middle of chain) => D-Alanine + Two linked disacharide tetrapeptide and tripeptide murein units (uncrosslinked, middle of chain) in the periplasm. Murein D,D-carboxypeptidase (murein5p3p) (periplasm) (EC 3.4.16.4), no gene assigned.
- 2 Undecaprenyl-diphospho-N-acetylmuramoyl-(N-acetylglucosamine)-L-ala-D-glu-meso-2,6-diaminopimeloyl-D-ala-D-ala [cytosol] => 2 H+ [cytosol] + 2 Undecaprenyl diphosphate [cytosol] + Two linked disacharide pentapeptide murein units (uncrosslinked, middle of chain) [periplasm]. Murein polymerizing transglycosylase, encoded by WP_028245610.1.
- Two linked disacharide pentapeptide murein units (uncrosslinked, middle of chain) => D-Alanyl-D-alanine + Two disacharide linked murein units, pentapeptide corsslinked tripeptide (A2pm->A2pm) (middle of chain) in the periplasm. Murein crosslinking transpeptidase 1B:(A2pm->A2pm) (periplasm), encoded by WP_028245610.1.